Organism: Arabidopsis thaliana
Source: MapMan bin assignment (PLAZA 5.0)

Hydroxymethylpyrimidine diphosphate (3):
THIC, AT5G32470, TH1

Thiazole (2):
THI1, AT3G24030

Diphosphokinase (2):
- TPK2 (thiamine pyrophosphokinase 2)
- TPK1 (thiamine pyrophosphokinase1)

MapMan bin: Coenzyme metabolism > thiamine pyrophosphate biosynthesis
Identifier: 7.2
Parent bin: Coenzyme metabolism
Child terms with annotated genes: Coenzyme metabolism > thiamine pyrophosphate biosynthesis > hydroxymethylpyrimidine diphosphate biosynthesis (3); Coenzyme metabolism > thiamine pyrophosphate biosynthesis > thiazole biosynthesis (2); Coenzyme metabolism > thiamine pyrophosphate biosynthesis > thiamine diphosphokinase (2)
